Organism: Brachionus plicatilis. Proteins placed by automatic annotation (unreviewed entries).

Member: alpha-1,3-mannosyl-glycoprotein 2-beta-N-acetylglucosaminyltransferase (EC 2.4.1.101). Genes: BpHYR1_026938 (A0A3M7P9M5)
  N(4)-(alpha-D-Man-(1->3)-[alpha-D-Man-(1->3)-[alpha-D-Man-(1->6)]-alpha-D-Man-(1->6)]-beta-D-Man-(1->4)-beta-D-GlcNAc-(1->4)-beta-D-GlcNAc)-L-asparaginyl-[protein] (N-glucan mannose isomer 5A1,2) + UDP-N-acetyl-alpha-D-glucosamine = N(4)-{beta-D-GlcNAc-(1->2)-alpha-D-Man-(1->3)-[alpha-D-Man-(1->3)-[alpha-D-Man-(1->6)]-alpha-D-Man-(1->6)]-beta-D-Man-(1->4)-beta-D-GlcNAc-(1->4)-beta-D-GlcNAc}-L-asparaginyl-[protein] + UDP + H(+) [RHEA:11456]
Member: alpha-1,6-mannosyl-glycoprotein 2-beta-N-acetylglucosaminyltransferase (EC 2.4.1.143). Genes: BpHYR1_022179 (A0A3M7PF88), BpHYR1_022184 (A0A3M7PG66)
  an N(4)-{beta-D-GlcNAc-(1->2)-alpha-D-Man-(1->3)-[alpha-D-Man-(1->6)]-beta-D-Man-(1->4)-beta-D-GlcNAc-(1->4)-beta-D-GlcNAc}-L-asparaginyl-[protein] + UDP-N-acetyl-alpha-D-glucosamine = N(4)-{beta-D-GlcNAc-(1->2)-alpha-D-Man-(1->3)-[beta-D-GlcNAc-(1->2)-alpha-D-Man-(1->6)]-beta-D-Man-(1->4)-beta-D-GlcNAc-(1->4)-beta-D-GlcNAc}-L-asparaginyl-[protein] + UDP + H(+) [RHEA:12941]
Member: UDP-N-acetylglucosamine--dolichyl-phosphate N-acetylglucosaminephosphotransferase (EC 2.7.8.15). Genes: BpHYR1_010887 (A0A3M7QW68)
  a di-trans,poly-cis-dolichyl phosphate + UDP-N-acetyl-alpha-D-glucosamine = an N-acetyl-alpha-D-glucosaminyl-diphospho-di-trans,poly-cis-dolichol + UMP [RHEA:13289]
Member: dolichyldiphosphatase (EC 3.6.1.43). Genes: BpHYR1_007992 (A0A3M7R366)
  a di-trans,poly-cis-dolichyl diphosphate + H2O = a di-trans,poly-cis-dolichyl phosphate + phosphate + H(+) [RHEA:14385]
Member: dolichyl-phosphate beta-D-mannosyltransferase (EC 2.4.1.83). Genes: BpHYR1_052175 (A0A3M7S4J9)
  a di-trans,poly-cis-dolichyl phosphate + GDP-alpha-D-mannose = a di-trans,poly-cis-dolichyl beta-D-mannosyl phosphate + GDP [RHEA:21184]
Member: dolichyl-diphosphooligosaccharide--protein glycotransferase (EC 2.4.99.18). Genes: BpHYR1_054325 (A0A3M7S3T3), BpHYR1_034366 (A0A3M7SVB3)
  a di-trans,poly-cis-dolichyl diphosphooligosaccharide + L-asparaginyl-[protein] = N(4)-(oligosaccharide-(1->4)-N-acetyl-beta-D-glucosaminyl-(1->4)-N-acetyl-beta-D-glucosaminyl)-L-asparaginyl-[protein] + a di-trans,poly-cis-dolichyl diphosphate + H(+) [RHEA:22980]
Member: galactosylgalactosylxylosylprotein 3-beta-glucuronosyltransferase (EC 2.4.1.135). Genes: BpHYR1_048645 (A0A3M7P1T5), BpHYR1_037527 (A0A3M7P473), BpHYR1_004384 (A0A3M7PA08), BpHYR1_014530 (A0A3M7PY55), BpHYR1_045584 (A0A3M7QPM6), BpHYR1_045583 (A0A3M7QQV6), BpHYR1_021249 (A0A3M7RAJ2), BpHYR1_044491 (A0A3M7SZF6)
  3-O-(beta-D-galactosyl-(1->3)-beta-D-galactosyl-(1->4)-beta-D-xylosyl)-L-seryl-[protein] + UDP-alpha-D-glucuronate = 3-O-(beta-D-GlcA-(1->3)-beta-D-Gal-(1->3)-beta-D-Gal-(1->4)-beta-D-Xyl)-L-seryl-[protein] + UDP + H(+) [RHEA:24168]
Member: GDP-Man:Man2GlcNAc2-PP-dolichol alpha-1,6-mannosyltransferase (EC 2.4.1.257); GDP-Man:Man1GlcNAc2-PP-dolichol alpha-1,3-mannosyltransferase (EC 2.4.1.132). Genes: BpHYR1_004729 (A0A3M7RUG1)
  an alpha-D-Man-(1->3)-beta-D-Man-(1->4)-beta-D-GlcNAc-(1->4)-alpha-D-GlcNAc-diphospho-di-trans,poly-cis-dolichol + GDP-alpha-D-mannose = an alpha-D-Man-(1->3)-[alpha-D-Man-(1->6)]-beta-D-Man-(1->4)-beta-D-GlcNAc-(1->4)-alpha-D-GlcNAc-diphospho-di-trans,poly-cis-dolichol + GDP + H(+) [RHEA:29519]
  a beta-D-Man-(1->4)-beta-D-GlcNAc-(1->4)-alpha-D-GlcNAc-diphospho-di-trans,poly-cis-dolichol + GDP-alpha-D-mannose = an alpha-D-Man-(1->3)-beta-D-Man-(1->4)-beta-D-GlcNAc-(1->4)-alpha-D-GlcNAc-diphospho-di-trans,poly-cis-dolichol + GDP + H(+) [RHEA:29515]
Member: GDP-Man:Man3GlcNAc2-PP-dolichol alpha-1,2-mannosyltransferase (EC 2.4.1.131). Genes: BpHYR1_030309 (A0A3M7RRT3)
  an alpha-D-Man-(1->3)-[alpha-D-Man-(1->6)]-beta-D-Man-(1->4)-beta-D-GlcNAc-(1->4)-alpha-D-GlcNAc-diphospho-di-trans,poly-cis-dolichol + 2 GDP-alpha-D-mannose = an alpha-D-Man-(1->2)-alpha-D-Man-(1->2)-alpha-D-Man-(1->3)-[alpha-D-Man-(1->6)]-beta-D-Man-(1->4)-beta-D-GlcNAc-(1->4)-alpha-D-GlcNAc-diphospho-di-trans,poly-cis-dolichol + 2 GDP + 2 H(+) [RHEA:29523]
Member: dolichyl-P-Man:Man7GlcNAc2-PP-dolichol alpha-1,6-mannosyltransferase (EC 2.4.1.260). Genes: BpHYR1_015133 (A0A3M7T727)
  an alpha-D-Man-(1->2)-alpha-D-Man-(1->2)-alpha-D-Man-(1->3)-[alpha-D-Man-(1->2)-alpha-D-Man-(1->3)-alpha-D-Man-(1->6)]-beta-D-Man-(1->4)-beta-D-GlcNAc-(1->4)-alpha-D-GlcNAc-diphospho-di-trans,poly-cis-dolichol + a di-trans,poly-cis-dolichyl beta-D-mannosyl phosphate = an alpha-D-Man-(1->2)-alpha-D-Man-(1->2)-alpha-D-Man-(1->3)-[alpha-D-Man-(1->2)-alpha-D-Man-(1->3)-[alpha-D-Man-(1->6)]-alpha-D-Man-(1->6)]-beta-D-Man-(1->4)-beta-D-GlcNAc-(1->4)-alpha-D-GlcNAc-diphospho-di-trans,poly-cis-dolichol + a di-trans,poly-cis-dolichyl phosphate + H(+) [RHEA:29535]
Member: polypeptide N-acetylgalactosaminyltransferase (EC 2.4.1.41). Genes: BpHYR1_030721 (A0A3M7RI42)
  L-threonyl-[protein] + UDP-N-acetyl-alpha-D-galactosamine = a 3-O-[N-acetyl-alpha-D-galactosaminyl]-L-threonyl-[protein] + UDP + H(+) [RHEA:52424]
  L-seryl-[protein] + UDP-N-acetyl-alpha-D-galactosamine = a 3-O-[N-acetyl-alpha-D-galactosaminyl]-L-seryl-[protein] + UDP + H(+) [RHEA:23956]
Member: ditrans,polycis-polyprenyl diphosphate synthase [(2E,6E)-farnesyl diphosphate specific] (EC 2.5.1.87). Genes: BpHYR1_021828 (A0A3M7T499)
  n isopentenyl diphosphate + (2E,6E)-farnesyl diphosphate = a di-trans,poly-cis-polyprenyl diphosphate + n diphosphate [RHEA:53008]
Member: peptide-O-fucosyltransferase (EC 2.4.1.221). Genes: BpHYR1_002728 (A0A3M7Q0L1)
  L-seryl-[protein] + GDP-beta-L-fucose = 3-O-(alpha-L-fucosyl)-L-seryl-[protein] + GDP + H(+) [RHEA:63644]
  L-threonyl-[protein] + GDP-beta-L-fucose = 3-O-(alpha-L-fucosyl)-L-threonyl-[protein] + GDP + H(+) [RHEA:70491]
Member: peptide-O-fucosyltransferase (EC 2.4.1.221). Genes: BpHYR1_037607 (A0A3M7S163)
  L-threonyl-[protein] + GDP-beta-L-fucose = 3-O-(alpha-L-fucosyl)-L-threonyl-[protein] + GDP + H(+) [RHEA:70491]
  L-seryl-[protein] + GDP-beta-L-fucose = 3-O-(alpha-L-fucosyl)-L-seryl-[protein] + GDP + H(+) [RHEA:63644]
Other members. Genes: stt3 (C8KI11), BpHYR1_015913 (A0A3M7P4K1), BpHYR1_044824 (A0A3M7P8J3), BpHYR1_025795 (A0A3M7P977), BpHYR1_044826 (A0A3M7P9M1), BpHYR1_039453 (A0A3M7P9V3), BpHYR1_009195 (A0A3M7PDY0), BpHYR1_012541 (A0A3M7PIS1), BpHYR1_041344 (A0A3M7PM53), BpHYR1_034954 (A0A3M7PNQ1), BpHYR1_051157 (A0A3M7PS79), BpHYR1_051156 (A0A3M7PSA8), BpHYR1_050778 (A0A3M7PW84), BpHYR1_050777 (A0A3M7PXG8), BpHYR1_040730 (A0A3M7Q1L8), BpHYR1_029972 (A0A3M7Q4R2), BpHYR1_000371 (A0A3M7Q4X4), BpHYR1_048524 (A0A3M7Q696), BpHYR1_001140 (A0A3M7Q6K2), BpHYR1_048516 (A0A3M7Q6S4), BpHYR1_027449 (A0A3M7Q8P2), BpHYR1_043068 (A0A3M7QA94), BpHYR1_049208 (A0A3M7QBB5), BpHYR1_022325 (A0A3M7QDB9), BpHYR1_050209 (A0A3M7QER9), BpHYR1_037273 (A0A3M7QL76), BpHYR1_035992 (A0A3M7QPG8), BpHYR1_036693 (A0A3M7QTN9), BpHYR1_021922 (A0A3M7QTY3), BpHYR1_017788 (A0A3M7QTY5), BpHYR1_023264 (A0A3M7QV52), BpHYR1_011549 (A0A3M7QYV2), BpHYR1_052548 (A0A3M7QZ75), BpHYR1_012091 (A0A3M7R321), BpHYR1_005347 (A0A3M7R4J1), BpHYR1_010853 (A0A3M7R4V1), BpHYR1_010852 (A0A3M7R5E1), BpHYR1_014283 (A0A3M7R631), BpHYR1_054569 (A0A3M7R6Z0), BpHYR1_020368 (A0A3M7R764), BpHYR1_024231 (A0A3M7R8W6), BpHYR1_019465 (A0A3M7RBQ0), BpHYR1_020901 (A0A3M7RED3), BpHYR1_037167 (A0A3M7REN3), BpHYR1_025075 (A0A3M7RGP3), BpHYR1_019125 (A0A3M7RH15), BpHYR1_015653 (A0A3M7RIQ3), BpHYR1_013326 (A0A3M7RNM0), BpHYR1_035166 (A0A3M7RQC4), BpHYR1_041077 (A0A3M7RRZ4), BpHYR1_009929 (A0A3M7RT02), BpHYR1_047336 (A0A3M7RTE4), BpHYR1_020729 (A0A3M7RW63), BpHYR1_044626 (A0A3M7RWU3), BpHYR1_011970 (A0A3M7RZJ8), BpHYR1_010290 (A0A3M7S2G3), BpHYR1_036217 (A0A3M7S3R5), BpHYR1_048697 (A0A3M7S599), BpHYR1_033872 (A0A3M7S6P2), BpHYR1_017166 (A0A3M7S7N7), BpHYR1_049538 (A0A3M7SBE9), BpHYR1_000210 (A0A3M7SDA3), BpHYR1_021105 (A0A3M7SDM0), BpHYR1_008231 (A0A3M7SQ18), BpHYR1_030557 (A0A3M7SRA1), BpHYR1_023611 (A0A3M7SRI1), BpHYR1_053943 (A0A3M7SS47), BpHYR1_043277 (A0A3M7SU75), BpHYR1_018666 (A0A3M7T5W8), BpHYR1_027211 (A0A3M7T8B2)

Pathway: protein glycosylation (protein modification) in Brachionus plicatilis.
